One subsystem of EMBL GEMs Devosia crocina IPL20, a genome-scale metabolic model of Devosia crocina IPL20: 5 reactions and 8 genes.
The model file names no subsystems; reactions are grouped by the subsystem or pathway that their identifiers have in BiGG, VMH, KEGG or MetaCyc, so a group may be only a fragment of its pathway.

1. Allantoinase, EC 3.5.2.5
   Allantoin + H2O => Allantoate + H+  (cytosol)
   Genes: WP_092419737.1 or WP_092423847.1 or WP_092424785.1 or WP_092427010.1

2. GLYCL 2, EC 2.1.2.10
   CO2 + 5,10-Methylenetetrahydrofolate + Nicotinamide adenine dinucleotide - reduced + Ammonium => Glycine + Nicotinamide adenine dinucleotide + 5,6,7,8-Tetrahydrofolate  (cytosol)
   Genes: WP_092424861.1

3. Carboxylic acid dissociation
   CO2 + H2O <=> Carbonic acid  (cytosol)
   Genes: WP_092425794.1

4. Ferredoxin-nitrate reductase, EC 1.7.7.2
   2 H+ + Nitrate + 2 Reduced ferredoxin => H2O + Nitrite + 2 Oxidized ferredoxin  (cytosol)
   Genes: WP_092420578.1

5. Ureidoglycolate hydrolase, EC 3.5.3.19
   2 H+ + H2O + (-)-Ureidoglycolate => CO2 + Glyoxylate + 2 Ammonium  (cytosol)
   Genes: WP_092421131.1

Genes: WP_092419737.1, WP_092423847.1, WP_092424785.1, WP_092427010.1, WP_092424861.1, WP_092425794.1, WP_092420578.1, WP_092421131.1

Subsystem: Nitrogen metabolism